Heme O biosynthesis in Sagittula stellata E-37

Class: Porphyrin-containing compound metabolism. Proteins placed by automatic annotation (unreviewed entries).

Sub-pathway: heme O from protoheme
Step 1 of 1: heme o synthase (EC 2.5.1.141). Genes: ctaB (SSE37_22969, A3K039)
  heme b + (2E,6E)-farnesyl diphosphate + H2O = Fe(II)-heme o + diphosphate [RHEA:28070]
